MapMan bin: Protein translocation > endoplasmic reticulum > GET post-translational insertion system > GET4-GET5 scaffold subcomplex
Species: Lactuca sativa
Database: MapMan bin assignment (PLAZA 5.0)
Identifier: 23.3.2.3
Parent bin: Protein translocation > endoplasmic reticulum > GET post-translational insertion system
Child terms with annotated genes: Protein translocation > endoplasmic reticulum > GET post-translational insertion system > GET4-GET5 scaffold subcomplex > GET3-recruitment component GET4 (1); Protein translocation > endoplasmic reticulum > GET post-translational insertion system > GET4-GET5 scaffold subcomplex > component SGT2 (1)

Protein translocation > endoplasmic reticulum > GET post-translational insertion system > GET4-GET5 scaffold subcomplex > GET3-recruitment component GET4 (1):
- Lsat_1_v5_gn_2_110160

Protein translocation > endoplasmic reticulum > GET post-translational insertion system > GET4-GET5 scaffold subcomplex > component SGT2 (1):
Lsat_1_v5_gn_6_112921
